Camk2a
Organism: Mus musculus (translated from human by orthology)
Modification: phosphorylation
Evidence: text mining, prediction, high-throughput screens or automatic expansion of pathway diagrams; not curated as such by hand; the effect may be indirect
Protein name: Calcium/calmodulin-dependent protein kinase type II subunit alpha

Proteins and sites reported downstream:
- Ezh2: Thr487 [REACH; PMID 32483123]
- Nfkbia: Ser32 [REACH; PMID 33119215]
- Prkar1a: Ser77 [PhosphoNetworks]
- Prkcd: Thr43 [PhosphoNetworks]; Thr505 [PhosphoNetworks]
- Stub1: Ser123 [PhosphoNetworks]